A KEGG organism pathway
Organism: Achromobacter xylosoxidans A8 (Prokaryotes > Bacteria > Betaproteobacteria > Achromobacter)
The steps and any description are KEGG's general ones. This genome's genes are matched to them by orthology.

Reactions:
  Hydrogen selenide => Selenophosphoric acid. ATP + Hydrogen selenide + H2O <=> AMP + Selenophosphoric acid + Orthophosphate (R03595, EC 2.7.9.3). Catalysed by selenide, water dikinase: selD (AXYL_00328).
  L-Seryl-tRNA(Sec) + Selenophosphoric acid => L-Selenocysteinyl-tRNA(Sec). L-Seryl-tRNA(Sec) + Selenophosphoric acid <=> L-Selenocysteinyl-tRNA(Sec) + Orthophosphate (R08219, EC 2.9.1.1). Catalysed by L-seryl-tRNA(Ser) seleniumtransferase: selA (AXYL_00323).
  Selenate => Adenylyl selenate. ATP + Selenate <=> Diphosphate + Adenylyl selenate (R04929, EC 2.7.7.4). Catalysed by sulfate adenylyltransferase subunit 1: cysN (AXYL_01747); sulfate adenylyltransferase subunit 2: cysD (AXYL_01746).
  L-Selenocystathionine => Selenohomocysteine. L-Selenocystathionine + H2O <=> Selenohomocysteine + Ammonia + Pyruvate (R04941, EC 4.4.1.13). Catalysed by cysteine-S-conjugate beta-lyase: metC1 (AXYL_00123), metC2 (AXYL_03026), metC3 (AXYL_05811).
  Selenohomocysteine => L-Selenomethionine. Selenohomocysteine + 5-Methyltetrahydropteroyltri-L-glutamate <=> L-Selenomethionine + Tetrahydropteroyltri-L-glutamate (R09365, EC 2.1.1.13, 2.1.1.14). Catalysed by 5-methyltetrahydrofolate--homocysteine methyltransferase: metH (AXYL_00509); 5-methyltetrahydropteroyltriglutamate--homocysteine methyltransferase: metE1 (AXYL_01872), metE2 (AXYL_02546).
  L-Selenomethionine => Methaneselenol. L-Selenomethionine + H2O <=> Methaneselenol + Ammonia + 2-Oxobutanoate (R04770, EC 4.4.1.11). Catalysed by methionine-gamma-lyase: megL1 (AXYL_03670), megL2 (AXYL_04293).
  L-Selenomethionine => Selenomethionyl-tRNA(Met). ATP + L-Selenomethionine + tRNA(Met) <=> AMP + Diphosphate + Selenomethionyl-tRNA(Met) (R04773, EC 6.1.1.10). Catalysed by methionyl-tRNA synthetase: metG (AXYL_05650).
  Selenite => Hydrogen selenide. Hydrogen selenide + 3 NADP+ + 3 H2O <=> Selenite + 3 NADPH + 5 H+ (R03596, EC 1.8.1.9). Catalysed by thioredoxin reductase (NADPH): trxB1 (AXYL_00105), trxB2 (AXYL_01203).
  Methylselenic acid => Methaneselenol. 2 NADPH + 2 H+ + Methylselenic acid <=> 2 NADP+ + 2 H2O + Methaneselenol (R09372, EC 1.8.1.9). Catalysed by thioredoxin reductase (NADPH): trxB1, trxB2.

Name of this pathway: Selenocompound metabolism - Achromobacter xylosoxidans A8
KEGG pathway axy00450
Class: Metabolism > Metabolism of other amino acids
